EMBL GEMs Sphingomonas jaspsi DSM 18422: Fatty acid activation
Organism: Sphingomonas jaspsi DSM 18422
5 reactions and 4 genes.
The model file names no subsystems; reactions are grouped by the subsystem or pathway that their identifiers have in BiGG, VMH, KEGG or MetaCyc, so a group may be only a fragment of its pathway.

reaction | equation | compartment | EC | gene rule | PMID
Fatty acid  CoA ligase  hexadecanoate | ATP + Coenzyme A + Hexadecanoate (n-C16:0) -> AMP + Palmitoyl-CoA (n-C16:0CoA) + Diphosphate | cytosol | 6.2.1.3 | WP_037499200.1 or WP_037500271.1 or WP_037503544.1 or WP_084607680.1 | -
Fatty acid  CoA ligase  hexadecenoate | ATP + Coenzyme A + Hexadecenoate (n-C16:1) -> AMP + Hexadecenoyl-CoA (n-C16:1CoA) + Diphosphate | cytosol | - | WP_037499200.1 or WP_037500271.1 or WP_084607680.1 | -
Fatty acid  CoA ligase  octadecanoate | ATP + Coenzyme A + Octadecanoate (n-C18:0) -> AMP + Diphosphate + Stearoyl-CoA (n-C18:0CoA) | cytosol | 6.2.1.3 | WP_084607680.1 | -
Fatty acid  CoA ligase  octadecenoate | ATP + Coenzyme A + Octadecenoate (n-C18:1) -> AMP + Octadecenoyl-CoA (n-C18:1CoA) + Diphosphate | cytosol | - | WP_037499200.1 or WP_037500271.1 or WP_084607680.1 | -
Fatty-acid--CoA ligase (octanoate) | ATP + Coenzyme A + Octanoate (n-C8:0) -> AMP + Octanoyl-CoA (n-C8:0CoA) + Diphosphate | cytosol | 6.2.1.3 | WP_084607680.1 | -